RNA polymerase - Rhodoferax koreensis
KEGG pathway rhy03020
Organism: Rhodoferax koreensis (Prokaryotes > Bacteria > Betaproteobacteria > Rhodoferax)
Projected from a reference pathway through KEGG orthologs, so not all of it need apply to this organism.
Class: Genetic Information Processing > Transcription

Genes:
  RD110_02465: DNA-directed RNA polymerase subunit alpha [K03040; EC 2.7.7.6]
  RD110_03705: DNA-directed RNA polymerase subunit beta [K03043; EC 2.7.7.6]
  RD110_03700: DNA-directed RNA polymerase subunit beta' [K03046; EC 2.7.7.6]
  RD110_21495: DNA-directed RNA polymerase subunit omega [K03060; EC 2.7.7.6]
